A KEGG organism pathway
Organism: Mangrovimonas sp. YM274 (Prokaryotes > Bacteria > Bacteroidota > Mangrovimonas)
Projected from a reference pathway through KEGG orthologs, so not all of it need apply to this organism.

Reaction sequence 1:
1. 3-Phospho-D-glycerate => 3-Phosphonooxypyruvate. 3-Phospho-D-glycerate + NAD+ <=> 3-Phosphonooxypyruvate + NADH + H+ (R01513, EC 1.1.1.95). Catalysed by D-3-phosphoglycerate dehydrogenase / 2-oxoglutarate reductase: RBH95_08790, RBH95_16345.
2. 3-Phosphonooxypyruvate => O-Phospho-L-serine. O-Phospho-L-serine + 2-Oxoglutarate <=> 3-Phosphonooxypyruvate + L-Glutamate (R04173, EC 2.6.1.52). Catalysed by phosphoserine aminotransferase: serC (RBH95_08795).
3. O-Phospho-L-serine => L-Serine. O-Phospho-L-serine + H2O <=> L-Serine + Orthophosphate (R00582, EC 3.1.3.3). Catalysed by phosphoserine phosphatase: serB (RBH95_09515).

Reaction sequence 2 (genes listed for only part of it):
1. Formaldehyde => Glycerone. Reaction R01440. No gene is listed for this step.
2. Glycerone => Glycerone phosphate. Reaction R01011. No gene is listed for this step.
3. Glycerone phosphate <=> D-Fructose 1,6-bisphosphate. D-Fructose 1,6-bisphosphate <=> Glycerone phosphate + D-Glyceraldehyde 3-phosphate (R01068, EC 4.1.2.13). Catalysed by fructose-bisphosphate aldolase, class II: fbaA (RBH95_14850).
4. D-Fructose 1,6-bisphosphate => D-Fructose 6-phosphate. D-Fructose 1,6-bisphosphate + H2O <=> D-Fructose 6-phosphate + Orthophosphate (R00762, EC 3.1.3.11). Catalysed by fructose-1,6-bisphosphatase I: fbp (RBH95_16380).

Further reactions:
  Glycine => L-Serine. 5,10-Methylenetetrahydrofolate + Glycine + H2O <=> Tetrahydrofolate + L-Serine (R00945, EC 2.1.2.1). Catalysed by glycine hydroxymethyltransferase: glyA (RBH95_10515).
  2-Phospho-D-glycerate <=> Phosphoenolpyruvate. 2-Phospho-D-glycerate <=> Phosphoenolpyruvate + H2O (R00658, EC 4.2.1.11). Catalysed by enolase 1/2/3: eno (RBH95_12590).
  Phosphoenolpyruvate => Oxaloacetate. Orthophosphate + Oxaloacetate <=> H2O + Phosphoenolpyruvate + CO2 (R00345, EC 4.1.1.31). Catalysed by phosphoenolpyruvate carboxylase: RBH95_04005, RBH95_08005.
  Oxaloacetate => (S)-Malate. (S)-Malate + NAD+ <=> Oxaloacetate + NADH + H+ (R00342, EC 1.1.1.37). Catalysed by malate dehydrogenase: mdh (RBH95_12420).
  Acetate <=> Acetyl phosphate. ATP + Acetate <=> ADP + Acetyl phosphate (R00315, EC 2.7.2.1). Catalysed by acetate kinase: RBH95_13120.
  Acetyl phosphate <=> Acetyl-CoA. Acetyl-CoA + Orthophosphate <=> CoA + Acetyl phosphate (R00230, EC 2.3.1.8). Catalysed by phosphate acetyltransferase: pta (RBH95_13125).
  Acetate <=> Acetyl-CoA. ATP + Acetate + CoA <=> AMP + Diphosphate + Acetyl-CoA (R00235, EC 6.2.1.1). Catalysed by acetyl-CoA synthetase: acs (RBH95_08335).
  (2R)-3-Sulfolactate => 3-Sulfopyruvate. (2R)-3-Sulfolactate + NAD+ <=> 3-Sulfopyruvate + NADH + H+ (R07136, EC 1.1.1.37). Catalysed by malate dehydrogenase: mdh.
  D-Fructose 6-phosphate => D-Fructose 1,6-bisphosphate. ATP + D-Fructose 6-phosphate <=> ADP + D-Fructose 1,6-bisphosphate (R00756, EC 2.7.1.11). Catalysed by 6-phosphofructokinase 1: pfkA (RBH95_09570).
  L-Serine => 5,10-Methylenetetrahydromethanopterin. L-Serine + 5,6,7,8-Tetrahydromethanopterin <=> 5,10-Methylenetetrahydromethanopterin + Glycine + H2O (R09099, EC 2.1.2.1). Catalysed by glycine hydroxymethyltransferase: glyA.
  2-Phospho-D-glycerate <=> 3-Phospho-D-glycerate (R01518, EC 5.4.2.12). Catalysed by 2,3-bisphosphoglycerate-independent phosphoglycerate mutase: gpmI (RBH95_14675).

Name of this pathway: Methane metabolism - Mangrovimonas sp. YM274
KEGG pathway mang00680
Class: Metabolism > Energy metabolism

Methane is metabolized principally by methanotrophs and methanogens in the global carbon cycle. Methanotrophs consume methane as the only source of carbon, while methanogens produce methane as a metabolic byproduct. Methylotrophs, which are microorganisms that can obtain energy for growth by oxidizing one-carbon compounds, such as methanol and methane, are situated between methanotrophs and methanogens. Methanogens can obtain energy for growth by converting a limited number of substrates to methane under anaerobic conditions. Three types of methanogenic pathways are known: CO2 to methane, methanol to methane, and acetate to methane. Methanogens use 2-mercaptoethanesulfonate (CoM; coenzyme M) as the terminal methyl carrier in methanogenesis and have four enzymes for CoM biosynthesis. Coenzyme B-Coenzyme M heterodisulfide reductase (Hdr), requiring for the final reaction steps of methanogenic pathway, is divided into two types: cytoplasmic HdrABC in most methanogens and membrane-bound HdrED in Methanosarcina species. In methanotrophs and methyltrophs methane is oxidized to form formaldehyde, which is at the diverging point for further oxidation to CO2 for energy source and assimilation for biosynthesis. There are three pathways that convert formaldehyde to C2 or C3 compounds: serine pathway, ribulose monophosphate pathway, and xylulose monophosphate pathway. The first two pathways are found in prokaryotes and the third is found in yeast. As a special case of methylotrophs, various amines can be used as carbon sources in trimethylamine metabolism.

Modules complete in this genome:
  Serine biosynthesis, glycerate-3P => serine (M00020)
